# Hippo signaling pathway - fly - Mastomys coucha (southern multimammate mouse)
KEGG pathway mcoc04391
Organism: Mastomys coucha (southern multimammate mouse) (Eukaryotes > Animals > Mammals > Rodents)
Projected from a reference pathway through KEGG orthologs, so not all of it need apply to this organism.
Class: Environmental Information Processing > Signal transduction

Hippo signaling is an evolutionarily conserved signaling pathway that controls organ size during development from flies to humans. The core of the drosophila pathway is a kinase cascade consisting of four proteins including Hippo, Salvador, Warts and Mats. Upon activation by stimuli such as high cell density in cell culture, the Hippo pathway kinase cascade phosphorylates and inhibits the transcriptional co-activator Yorkie, thereby promoting cell apoptosis and restricting organ size overgrowth. When the Hippo pathway is inactivated, Yorkie translocates into the nucleus to bind to transcriptional factors to promote cell growth and proliferation.

## Interactions and regulation (reference wiring, genes placed by orthology)
  Fjx1 inhibits Dchs2/Dchs1.
  Dchs2/Dchs1 binds Fat4.
  116075903 [CSNK1E] activates Fat4 by phosphorylation.
  Lix1l activates Fat4.
  Llgl1/Llgl2 inhibits Prkci.
  Prkci indirectly activates Rassf2/Rassf4.
  Rassf2/Rassf4 inhibits Stk3.
  Stk3 activates Lats2/Lats1 and Mob1b/Mob1a by phosphorylation.
  Lats2/Lats1 inhibits Yap1 by phosphorylation.
  Actb/Actg1/116099290 [ACTB_G1] indirectly inhibits Lats2/Lats1.
  Rere binds Fat4.
  Fjx1 activates Fat4.
  Tp63 activates Stk3.
  Mapk10/Mapk9/Mapk8 indirectly inhibits Lats2/Lats1.
  Nf2 binds Wwc1.
  Nf2 activates Sav1.
  Wwc1 activates Sav1.
  The complex of Yap1 + Tead3 group (Tead3, Tead4, Tead2, Tead1) induces expression of Ccne2/Ccne1, Myc, Wwc1, Fjx1, Crb2/Crb1 and Wnt1.
  Crb2/Crb1 binds Crb2/Crb1.
  Limd1/Ajuba/Wtip inhibits Sav1 and Lats2/Lats1.
  Llgl1/Llgl2 indirectly inhibits Yap1.
  The complex of Tshz1/Tshz2/Tshz3 + Yap1 induces expression of Myc.

## Genes
  Wnt1 (116082044): proto-oncogene Wnt-1 [K03209]
  Ppp2r1b (116073310): serine/threonine-protein phosphatase 2A 65 kDa regulatory subunit A beta isoform isoform X1 [K03456]
  Ppp2r1a (116079262): serine/threonine-protein phosphatase 2A 65 kDa regulatory subunit A alpha isoform [K03456]
  Pard3 (116070446): partitioning defective 3 homolog isoform X1 [K04237]
  Ppp2r2c (116070475): protein phosphatase 2, regulatory subunit B, gamma isoform X1 [K04354]
  Ppp2r2a (116085366): serine/threonine-protein phosphatase 2A 55 kDa regulatory subunit B alpha isoform isoform X1 [K04354]
  Ppp2r2b (116087108): serine/threonine-protein phosphatase 2A 55 kDa regulatory subunit B beta isoform isoform X1 [K04354]
  Ppp2r2d (116103147): serine/threonine-protein phosphatase 2A 55 kDa regulatory subunit B delta isoform isoform X1 [K04354]
  Myc (116082253): myc proto-oncogene protein [K04377]
  Ppp2ca (116077586): serine/threonine-protein phosphatase 2A catalytic subunit alpha isoform [K04382; EC 3.1.3.16]
  Ppp2cb (116104772): serine/threonine-protein phosphatase 2A catalytic subunit beta isoform [K04382; EC 3.1.3.16]
  Stk3 (116082317): serine/threonine-protein kinase 3 [K04412]
  Mapk10 (116067982): mitogen-activated protein kinase 10 isoform X1 [K04440; EC 2.7.11.24]
  Mapk9 (116076765): mitogen-activated protein kinase 9 isoform X1 [K04440; EC 2.7.11.24]
  Mapk8 (116085336): mitogen-activated protein kinase 8 isoform X1 [K04440; EC 2.7.11.24]
  Smad1 (116069629): mothers against decapentaplegic homolog 1 isoform X1 [K04676]
  Rere (116097051): arginine-glutamic acid dipeptide repeats protein isoform X1 [K05628]
  Actb (116068700): actin, cytoplasmic 1 [K05692]
  Actg1 (116078777): actin, cytoplasmic 2 [K05692]
  116099290: actin-85C-like [K05692]
  Prkci (116095037): protein kinase C iota type isoform X1 [K06069; EC 2.7.11.13]
  Pals1 (116080056): MAGUK p55 subfamily member 5 isoform X1 [K06091]
  Pard6a (116070066): partitioning defective 6 homolog alpha isoform X1 [K06093]
  Pard6g (116087400): partitioning defective 6 homolog gamma [K06093]
  Pard6b (116091834): partitioning defective 6 homolog beta [K06093]
  Llgl1 (116076874): lethal(2) giant larvae protein homolog 1 [K06094]
  Llgl2 (116078070): LLGL scribble cell polarity complex component 2 isoform X1 [K06094]
  Mpdz (116096175): multiple PDZ domain protein isoform X1 [K06095]
  Ccne2 (116088079): G1/S-specific cyclin-E2 isoform X1 [K06626]
  Ccne1 (116102054): G1/S-specific cyclin-E1 [K06626]
  Ywhae (116078815): 14-3-3 protein epsilon isoform X1 [K06630]
  Mob1b (116071456): MOB kinase activator 1 [K06685]
  Mob1a (116099136): MOB kinase activator 1 [K06685]
  Lats2 (116084859): serine/threonine-protein kinase LATS2 [K08791; EC 2.7.11.1]
  Lats1 (116097735): serine/threonine-protein kinase LATS1 [K08791; EC 2.7.11.1]
  116075903: casein kinase I isoform X1 [K08960; EC 2.7.11.1]
  Tshz1 (116087428): teashirt homolog 1 isoform X1 [K09236]
  Tshz2 (116091454): teashirt homolog 2 isoform X1 [K09236]
  Tshz3 (116102046): teashirt homolog 3 [K09236]
  Tead3 (116074428): transcriptional enhancer factor TEF-5 [K09448]
  Tead4 (116099640): transcriptional enhancer factor TEF-3 isoform X1 [K09448]
  Tead2 (116102182): transcriptional enhancer factor TEF-4 [K09448]
  Tead1 (116102813): transcriptional enhancer factor TEF-1 isoform X1 [K09448]
  Rassf2 (116090970): Ras association domain-containing protein 2/4 [K09851]
  Rassf4 (116099453): Ras association domain-containing protein 2/4 [K09851]
  Tp63 (116085764): tumor protein 63 isoform X1 [K10149]
  Dlg1 (116085801): disks large homolog 1 isoform X1 [K12076]
  Scrib (116074274): protein scribble homolog isoform X1 [K16175]
  116068539: 14-3-3 protein theta-like [K16197]
  Ywhaq (116079782): 14-3-3 protein theta [K16197]
  Ywhaz (116081762): 14-3-3 protein zeta/delta [K16197]
  Ywhab (116091353): 14-3-3 protein beta/alpha [K16197]
  Dchs2 (116093040): protocadherin-23 isoform X1 [K16507]
  Dchs1 (116102739): protocadherin-16 [K16507]
  Fat4 (116095127): protocadherin Fat 4 [K16669]
  Lix1l (116093461): LIX1-like protein [K16673]
  Fjx1 (116090560): four-jointed box protein 1 [K16674]
  Zdhhc14 (116076753): probable palmitoyltransferase ZDHHC14 isoform X1 [K16675; EC 2.3.1.225]
  Zdhhc18 (116096793): palmitoyltransferase ZDHHC18 isoform X1 [K16675; EC 2.3.1.225]
  Lpp (116085760): lipoma-prefererred partner [K16676]
  Crb2 (116090097): protein crumbs [K16681]
  Crb1 (116100346): protein crumbs [K16681]
  Limd1 (116073733): LIM domain-containing protein [K16682]
  Ajuba (116084833): LIM domain-containing protein [K16682]
  Wtip (116102009): LIM domain-containing protein [K16682]
  Nf2 (116069367): merlin isoform X1 [K16684]
  Wwc1 (116079242): protein KIBRA [K16685]
  Sav1 (116079830): scaffold protein salvador [K16686]
  Yap1 (116073817): transcriptional coactivator YAP1 [K16687]
  Dlg5 (116085355): discs large protein 5 [K24050]
